MapMan bin: Protein biosynthesis > mRNA quality control > Exon Junction complex (EJC) > core components > component Magoh
Species: Sorghum bicolor
Database: MapMan bin assignment (PLAZA 5.0)
Identifier: 17.3.1.1.2
Parent bin: Protein biosynthesis > mRNA quality control > Exon Junction complex (EJC) > core components

Genes assigned to this bin (2):
- LOC8063753 (protein mago nashi homolog)
- LOC8064355 (protein mago nashi homolog)
